# Dioxin degradation - Bordetella avium
KEGG pathway bav00621
Organism: Bordetella avium (Prokaryotes > Bacteria > Betaproteobacteria > Bordetella)
The steps and any description are KEGG's general ones. This genome's genes are matched to them by orthology.
Class: Metabolism > Xenobiotics biodegradation and metabolism

[Reactions]
- 2-Hydroxy-2,4-pentadienoate => 4-Hydroxy-2-oxopentanoate. 2-Hydroxy-2,4-pentadienoate + H2O <=> 4-Hydroxy-2-oxopentanoate (R02601, EC 4.2.1.80). Catalysed by 2-keto-4-pentenoate hydratase: bphE (BAV0598).
- 4-Hydroxy-2-oxopentanoate => Pyruvate + Acetaldehyde. Acetaldehyde + Pyruvate <=> 4-Hydroxy-2-oxopentanoate (R00750, EC 4.1.3.39). Catalysed by 4-hydroxy 2-oxovalerate aldolase: bphF (BAV0600).
- Acetaldehyde => Acetyl-CoA. Acetaldehyde + CoA + NAD+ <=> Acetyl-CoA + NADH + H+ (R00228, EC 1.2.1.10). Catalysed by acetaldehyde dehydrogenase: bphG (BAV0599).
